Guanine degradation in Acinonyx jubatus

Class: Purine metabolism. Proteins placed by automatic annotation (unreviewed entries).

Sub-pathway: xanthine from guanine
Step 1 of 1: guanine deaminase (EC 3.5.4.3). Genes: GDA (A0A6I9ZD38)
  guanine + H2O + H(+) = xanthine + NH4(+) [RHEA:14665]
